Pathway: Nucleotide excision repair - Pelodictyon luteolum
KEGG pathway plt03420
Organism: Pelodictyon luteolum (Prokaryotes > Bacteria > Chlorobiota > Pelodictyon)
Projected from a reference pathway through KEGG orthologs, so not all of it need apply to this organism.
Class: Genetic Information Processing > Replication and repair

Nucleotide excision repair (NER) is a mechanism to recognize and repair bulky DNA damage caused by compounds, environmental carcinogens, and exposure to UV-light. In humans hereditary defects in the NER pathway are linked to at least three diseases: xeroderma pigmentosum (XP), Cockayne syndrome (CS), and trichothiodystrophy (TTD). The repair of damaged DNA involves at least 30 polypeptides within two different sub-pathways of NER known as transcription-coupled repair (TCR-NER) and global genome repair (GGR-NER). TCR refers to the expedited repair of lesions located in the actively transcribed strand of genes by RNA polymerase II (RNAP II). In GGR-NER the first step of damage recognition involves XPC-hHR23B complex together with XPE complex (in prokaryotes, uvrAB complex). The following steps of GGR-NER and TCR-NER are similar.

## Genes
Plut_0630: Transcription-repair coupling factor [K03723; EC 5.6.2.4]
Plut_0539: Excinuclease ABC subunit
Plut_1662: Excinuclease ABC subunit
Plut_0391: Excinuclease ABC subunit [K03702]
Plut_0485: Excinuclease ABC subunit [K03703]
